Tetrahydrofolylpolyglutamate biosynthesis in Owenia fusiformis

Class: Cofactor biosynthesis. Proteins placed by automatic annotation (unreviewed entries).

Member: tetrahydrofolate synthase (EC 6.3.2.17). Genes: OFUS_LOCUS12406 (A0A8J1U3Y0)
  (6S)-5,6,7,8-tetrahydrofolyl-(gamma-L-Glu)(n) + L-glutamate + ATP = (6S)-5,6,7,8-tetrahydrofolyl-(gamma-L-Glu)(n+1) + ADP + phosphate + H(+) [RHEA:10580]
